EMBL GEMs Marivita cryptomonadis CL SK44: Membrane Metabolism
Organism: Marivita cryptomonadis CL SK44
10 reactions and 1 gene.
The model file names no subsystems; reactions are grouped by the subsystem or pathway that their identifiers have in BiGG, VMH, KEGG or MetaCyc, so a group may be only a fragment of its pathway.

- 3 H+ + (S)-Methylmalonyl-CoA + 2 Nicotinamide adenine dinucleotide phosphate - reduced + Arachidic acid -> CO2 + Coenzyme A + H2O + 2 Nicotinamide adenine dinucleotide phosphate + Methyl behenic acid in the cytosol. FASm220, encoded by MCRY_RS03440.
- 3 H+ + (S)-Methylmalonyl-CoA + 2 Nicotinamide adenine dinucleotide phosphate - reduced + Methyl behenic acid -> CO2 + Coenzyme A + H2O + 2 Nicotinamide adenine dinucleotide phosphate + Dimethyl lignoceric acid in the cytosol. FASm240, encoded by MCRY_RS03440.
- 3 H+ + (S)-Methylmalonyl-CoA + 2 Nicotinamide adenine dinucleotide phosphate - reduced + Dimethyl lignoceric acid -> CO2 + Coenzyme A + H2O + 2 Nicotinamide adenine dinucleotide phosphate + Tri-methyl hexacosanoate in the cytosol. FASm260, encoded by MCRY_RS03440.
- 3 H+ + (S)-Methylmalonyl-CoA + 2 Nicotinamide adenine dinucleotide phosphate - reduced + Tri-methyl hexacosanoate -> CO2 + Coenzyme A + H2O + 2 Nicotinamide adenine dinucleotide phosphate + Tetra-methyl octacosanoate in the cytosol. FASm280, encoded by MCRY_RS03440.
- 2 H+ + 2 Tetra-methyl octacosanoate + Phthiocerol A -> 2 H2O + Phthiocerol dimycocerosate A (Mtb) in the cytosol. PDIMAS, no gene assigned.
- 5 L Glutamyl L alanine -> L-Alanine + 5-Oxoproline in the cytosol. GGLUCT2, no gene assigned.
- 14 H+ + 2 Malonyl-CoA + 2 (S)-Methylmalonyl-CoA + 10 Nicotinamide adenine dinucleotide phosphate - reduced + Eicosanoyl-ACP (n-C20:0) -> 2 CO2 + 4 Coenzyme A + 5 H2O + 10 Nicotinamide adenine dinucleotide phosphate + Phthiocerol precursor bound ACP in the cytosol. PREPTHS, no gene assigned.
- H2O + Phthiocerol precursor bound ACP -> Acyl carrier protein + H+ + Phthiocerol precursor in the cytosol. PREPHACPH, no gene assigned.
- H+ + Phthiocerol precursor -> CO2 + Phthiodolone in the cytosol. PHTHDLS, no gene assigned.
- S-Adenosyl-L-methionine + Nicotinamide adenine dinucleotide phosphate - reduced + Phthiodolone -> S-Adenosyl-L-homocysteine + Nicotinamide adenine dinucleotide phosphate + Phthiocerol A in the cytosol. PHTHS, no gene assigned.